Organism: Pannonibacter tanglangensis. Proteins placed by automatic annotation (unreviewed entries).

Sub-pathway: L-valine from pyruvate
Step 1 of 4: acetolactate synthase (EC 2.2.1.6). Genes: GWI72_02310 (A0A7X5EZQ1), ilvN (GWI72_02305, A0A7X5F1K6)
  2 pyruvate + H(+) = (2S)-2-acetolactate + CO2 [RHEA:25249]
Step 2 of 4: ketol-acid reductoisomerase (NADP(+)) (EC 1.1.1.86); ketol-acid reductoisomerase [NAD(P)(+)] (EC 1.1.1.383). Genes: ilvC (GWI72_02260, A0A7X5J841)
  (2R)-2,3-dihydroxy-3-methylbutanoate + NADP(+) = (2S)-2-acetolactate + NADPH + H(+) [RHEA:22068]
  (2R,3R)-2,3-dihydroxy-3-methylpentanoate + NADP(+) = (S)-2-ethyl-2-hydroxy-3-oxobutanoate + NADPH + H(+) [RHEA:13493]
Step 3 of 4: dihydroxy-acid dehydratase (EC 4.2.1.9). Genes: ilvD (GWI72_08225, A0A7X5F4C7)
  (2R)-2,3-dihydroxy-3-methylbutanoate = 3-methyl-2-oxobutanoate + H2O [RHEA:24809]
  (2R,3R)-2,3-dihydroxy-3-methylpentanoate = (S)-3-methyl-2-oxopentanoate + H2O [RHEA:27694]
Step 4 of 4: branched-chain-amino-acid transaminase (EC 2.6.1.42). Genes: ilvE (GWI72_01400, A0A7X5EZG5)
  L-leucine + 2-oxoglutarate = 4-methyl-2-oxopentanoate + L-glutamate [RHEA:18321]
  L-isoleucine + 2-oxoglutarate = (S)-3-methyl-2-oxopentanoate + L-glutamate [RHEA:24801]
  L-valine + 2-oxoglutarate = 3-methyl-2-oxobutanoate + L-glutamate [RHEA:24813]

Pathway: L-valine biosynthesis (amino-acid biosynthesis) in Pannonibacter tanglangensis.
